PS > lightreaction > NADH DH
Chlamydomonas reinhardtii, MapMan bin assignment (MapMan 3, JGI v5.5)

Identifier: 1.1.6
Parent bin: PS > lightreaction

Genes assigned to this bin (1):
- CHLRE_18g748397v5 (uncharacterized protein)
